L-methionine biosynthesis via salvage pathway in Bradyrhizobium manausense

Class: Amino-acid biosynthesis. Proteins placed by automatic annotation (unreviewed entries).

Sub-pathway: S-methyl-5-thio-alpha-D-ribose 1-phosphate from S-methyl-5'-thioadenosine (phosphorylase route)
Step 1 of 1: S-methyl-5'-thioadenosine phosphorylase (EC 2.4.2.28). Genes: mtnP (AOQ71_20345, A0A0R3DNE3)
  S-methyl-5'-thioadenosine + phosphate = 5-(methylsulfanyl)-alpha-D-ribose 1-phosphate + adenine [RHEA:11852]

Sub-pathway: L-methionine from S-methyl-5-thio-alpha-D-ribose 1-phosphate
Step 1 of 6: S-methyl-5-thioribose-1-phosphate isomerase (EC 5.3.1.23). Genes: mtnA (AOQ71_20340, A0A0R3DQB4)
  5-(methylsulfanyl)-alpha-D-ribose 1-phosphate = 5-(methylsulfanyl)-D-ribulose 1-phosphate [RHEA:19989]
